Organism: Brevundimonas alba. Proteins placed by automatic annotation (unreviewed entries).

Member: 3-hydroxyacyl-CoA dehydrogenase (EC 1.1.1.35). Genes: GGQ87_000542 (A0A7X5YKD1)
  a (3S)-3-hydroxyacyl-CoA + NAD(+) = a 3-oxoacyl-CoA + NADH + H(+) [RHEA:22432]

Pathway: fatty acid beta-oxidation (lipid metabolism) in Brevundimonas alba.
